One subsystem of EMBL GEMs Bacillus enclensis SGD 1123, a genome-scale metabolic model of Bacillus enclensis SGD 1123: 5 reactions and 6 genes.
The model file names no subsystems; reactions are grouped by the subsystem or pathway that their identifiers have in BiGG, VMH, KEGG or MetaCyc, so a group may be only a fragment of its pathway.

- Isocitrate -> Glyoxylate + Succinate in the cytosol. Isocitrate lyase (EC 4.1.3.1), encoded by WP_058299164.1.
- Acetyl-CoA + Glyoxylate + H2O -> CoA + H+ + L-Malate in the cytosol. Malate synthase (EC 2.3.3.9), encoded by WP_058298662.1.
- L-Malate + NADP+ -> CO2 + NADPH + Pyruvate in the cytosol. Malic enzyme (NADP) (EC 1.1.1.40), encoded by WP_032087360.1.
- H2O + Diphosphate -> H+ + 2 Phosphate in the cytosol. Inorganic diphosphatase (EC 3.6.1.1), encoded by WP_032087354.1 or WP_058299539.1.
- ATP + Oxaloacetate -> ADP + CO2 + Phosphoenolpyruvate in the cytosol. Phosphoenolpyruvate carboxykinase (EC 4.1.1.49), encoded by WP_058298008.1.

Genes: WP_058299164.1, WP_058298662.1, WP_032087360.1, WP_032087354.1, WP_058299539.1, WP_058298008.1

Subsystem: Anaplerotic Reactions